Guanine degradation in Pseudomonas sihuiensis

Class: Purine metabolism. Proteins placed by automatic annotation (unreviewed entries).

Sub-pathway: xanthine from guanine
Step 1 of 1: guanine deaminase (EC 3.5.4.3). Genes: SAMN05216363_1791 (A0A1H2LLA9)
  guanine + H2O + H(+) = xanthine + NH4(+) [RHEA:14665]
